Pathway: activin signaling pathway
Species: Sus scrofa
Database: Rat Genome Database Pathway Ontology annotations
Description: Activins are members of the TGF-beta superfamily of growth factors. The pathway plays important roles in embryonic development, inflammation and reproductive biology. Deregulation of activin signaling contributes to a number of pathological conditions.
Identifier: PW:0000331
Parent terms: is a transforming growth factor-beta superfamily mediated signaling pathway; is a signaling pathway pertinent to development
Evidence codes: ISO sequence orthology

Genes annotated directly (8):
- ACVR1 (activin A receptor type 1): ISO from PID; ISO PMID:12770730
- ACVR1B (activin A receptor type 1B): ISO PMID:12770730
- ACVR2A (activin A receptor type 2A): ISO PMID:12770730
- ACVR2B (activin A receptor type 2B): ISO PMID:12770730
- ACVRL1 (activin A receptor like type 1): ISO from PID; ISO PMID:12770730
- FKBP1A (FKBP prolyl isomerase 1A): ISO from PID
- SMAD2 (SMAD family member 2): ISO PMID:12770730
- SMAD3 (SMAD family member 3): ISO PMID:12770730
